# Riboflavin metabolism - Apilactobacillus apisilvae
KEGG pathway aapi00740
Organism: Apilactobacillus apisilvae (Prokaryotes > Bacteria > Bacilli > Apilactobacillus)
Projected from a reference pathway through KEGG orthologs, so not all of it need apply to this organism.
Class: Metabolism > Metabolism of cofactors and vitamins

Reactions:
5-Amino-6-(5'-phospho-D-ribitylamino)uracil => 5-Amino-6-(1-D-ribitylamino)uracil. 5-Amino-6-(5'-phospho-D-ribitylamino)uracil + H2O <=> 5-Amino-6-(1-D-ribitylamino)uracil + Orthophosphate (R07280, EC 3.1.3.104). Catalysed by 5-amino-6-(5-phospho-D-ribitylamino)uracil phosphatase: MOO46_01820.
Riboflavin => FMN. ATP + Riboflavin <=> ADP + FMN (R00549, EC 2.7.1.26). Catalysed by riboflavin kinase / FMN adenylyltransferase: ribF (MOO46_02475).
FMN => FAD. ATP + FMN <=> Diphosphate + FAD (R00161, EC 2.7.7.2). Catalysed by riboflavin kinase / FMN adenylyltransferase: ribF.
Dimethylallyl diphosphate => Dimethylallyl phosphate. Dimethylallyl diphosphate + H2O <=> Dimethylallyl phosphate + Orthophosphate (R12896, EC 3.6.1.-). Catalysed by ADP-ribose diphosphatase: MOO46_02850.
